UDP-alpha-D-glucuronate biosynthesis in Pricia antarctica

Class: Nucleotide-sugar biosynthesis. Proteins placed by automatic annotation (unreviewed entries).

Sub-pathway: UDP-alpha-D-glucuronate from UDP-alpha-D-glucose
Step 1 of 1: UDP-glucose 6-dehydrogenase (EC 1.1.1.22). Genes: SAMN05421636_107189 (A0A1G7FM52)
  UDP-alpha-D-glucose + 2 NAD(+) + H2O = UDP-alpha-D-glucuronate + 2 NADH + 3 H(+) [RHEA:23596]
